Ubiquinone and other terpenoid-quinone biosynthesis in Meyerozyma guilliermondii (strain ATCC 6260 / CBS 566 / DSM 6381 / JCM 1539 / NBRC 10279 / NRRL Y-324)
Subsystem of Path2Models BMID000000141588, a genome-scale metabolic model of Meyerozyma guilliermondii (strain ATCC 6260 / CBS 566 / DSM 6381 / JCM 1539 / NBRC 10279 / NRRL Y-324). It holds 16 reactions and 13 genes.
The model assigns no subsystems; reactions are grouped by the KEGG pathway of their KEGG reaction, so a group may be only a fragment of its pathway. Arrows are two-way because the pipeline did not curate directions.

1. S-adenosyl-L-methionine:3-Polyprenyl-4,5-dihydroxylate 5-O-methyltransferase (MNXR60915_i), EC 2.1.1.114
   S-adenosyl-L-homocysteine + 3-Polyprenyl-4-hydroxy-5-methoxybenzoate <-> S-adenosyl-L-methionine + 3-Polyprenyl-4,5-dihydroxybenzoate  (intracellular)
   Genes: COQ3

2. S-adenosyl-L-methionine:3-hexaprenyl-4,5-dihydroxylate O-methyltransferase (MNXR15764_i), EC 2.1.1.114
   H(+) + S-adenosyl-L-homocysteine + 3-all-trans-hexaprenyl-4-hydroxy-5-methoxybenzoate <-> S-adenosyl-L-methionine + 3-all-trans-hexaprenyl-4,5-dihydroxybenzoate  (intracellular)
   Genes: COQ3

3. R08774 (MNXR60917_i), EC 2.1.1.201
   S-adenosyl-L-homocysteine + 2-Polyprenyl-3-methyl-6-methoxy-1,4-benzoquinone <-> S-adenosyl-L-methionine + 2-Polyprenyl-6-methoxy-1,4-benzoquinone  (intracellular)
   Genes: COQ5

4. R08773 (MNXR18374_i), EC 1.14.13.-
   H2O + 2-Polyprenyl-6-methoxy-1,4-benzoquinone <-> dioxygen + 2-Polyprenyl-6-methoxyphenol  (intracellular)
   Genes: COQ6

5. 4-Hydroxyphenylpyruvate:oxygen oxidoreductase (hydroxylating,decarboxylating) (MNXR120_i), EC 1.13.11.27
   CO(2) + homogentisate <-> 3-(4-hydroxyphenyl)pyruvate + dioxygen  (intracellular)
   Genes: PGUG_02283

6. L-tyrosine:2-oxoglutarate aminotransferase (MNXR32524_i), EC 2.6.1.1, 2.6.1.5, 2.6.1.57, 2.6.1.9
   2-oxoglutarate + L-tyrosine zwitterion <-> 3-(4-hydroxyphenyl)pyruvate + L-glutamate  (intracellular)
   Genes: ARO8 or PGUG_04621 or AAT22 or AAT21 or AAT1 or HIS5 or ARO9

7. R04982 (MNXR15863_i), EC 1.14.13.-
   H2O + 2-hexaprenyl-6-methoxy-1,4-benzoquinone <-> dioxygen + 2-hexaprenyl-6-methoxyphenol  (intracellular)
   Genes: COQ6

8. R08775 (MNXR60918_i), EC 1.14.13.-
   H2O + NADP(+) + 2-Polyprenyl-3-methyl-5-hydroxy-6-methoxy-1,4-benzoquinone <-> H(+) + dioxygen + NADPH + 2-Polyprenyl-3-methyl-6-methoxy-1,4-benzoquinone  (intracellular)
   Genes: PGUG_00842

9. R04984 (MNXR59753_i), EC 1.14.13.-
   H(+) + H2O + NADP(+) + 2-Hexaprenyl-3-methyl-5-hydroxy-6-methoxy-1,4-benzoquinone <-> H(+) + dioxygen + NADPH + 2-Hexaprenyl-3-methyl-6-methoxy-1,4-benzoquinone  (intracellular)
   Genes: PGUG_00842

10. R04983 (MNXR59752_i), EC 2.1.1.201
   H(+) + S-adenosyl-L-homocysteine + 2-Hexaprenyl-3-methyl-6-methoxy-1,4-benzoquinone <-> S-adenosyl-L-methionine + 2-hexaprenyl-6-methoxy-1,4-benzoquinone  (intracellular)
   Genes: COQ5

11. R08781 (MNXR60921_i), EC 2.1.1.114, 2.1.1.64
   S-adenosyl-L-homocysteine + Ubiquinone <-> S-adenosyl-L-methionine + 2-Polyprenyl-3-methyl-5-hydroxy-6-methoxy-1,4-benzoquinone  (intracellular)
   Genes: COQ3

12. S-adenosyl-L-methionine:2-hexaprenyl-3-methyl-5-hydroxy-6-methoxy-1,4-benzoquinone 3-O-methyltransferase (MNXR59338_i), EC 2.1.1.114
   Ubiquinone-6 + S-adenosyl-L-homocysteine <-> S-adenosyl-L-methionine + 2-Hexaprenyl-3-methyl-5-hydroxy-6-methoxy-1,4-benzoquinone  (intracellular)
   Genes: COQ3

13. S-adenosyl-L-methionine:2-nonaprenyl-3-methyl-5-hydroxy-6-methoxy-1,4-benzoquinone 3-O-methyltransferase (MNXR60376_i), EC 2.1.1.64
   H(+) + S-adenosyl-L-homocysteine + Ubiquinone-9 <-> S-adenosyl-L-methionine + 3-demethylubiquinone-9  (intracellular)
   Genes: COQ3

14. Polyisopentenylpyrolinate:4-hydroxybenzoate nonaprenyltransferase (MNXR59756_i), EC 2.5.1.-, 2.5.1.39
   H(+) + diphosphate(3-) + 4-Hydroxy-3-polyprenylbenzoate <-> 4-hydroxybenzoate + all-trans-Polyprenyl diphosphate  (intracellular)
   Genes: PGUG_01116

15. R05616 (MNXR59898_i), EC 2.5.1.-, 2.5.1.39
   all-trans-Hexaprenyl diphosphate + 4-hydroxybenzoate <-> diphosphate(3-) + 3-hexaprenyl-4-hydroxybenzoate  (intracellular)
   Genes: PGUG_01116

16. solanesyl-diphosphate:4-hydroxybenzoate nonaprenyltransferase (MNXR58354_i), EC 2.5.1.39
   H(+) + diphosphate(3-) + nonaprenyl-4-hydroxybenzoate <-> 4-hydroxybenzoate + Solanesyl diphosphate  (intracellular)
   Genes: PGUG_01116